Organism: Thermocladium modestius. Proteins placed by automatic annotation (unreviewed entries).

Sub-pathway: L-proline from L-glutamate 5-semialdehyde
Step 1 of 1: pyrroline-5-carboxylate reductase (EC 1.5.1.2). Genes: proC (GCM10007981_18420, A0A830GVQ8)
  L-proline + NADP(+) = (S)-1-pyrroline-5-carboxylate + NADPH + 2 H(+) [RHEA:14109]
  L-proline + NAD(+) = (S)-1-pyrroline-5-carboxylate + NADH + 2 H(+) [RHEA:14105]

Pathway: L-proline biosynthesis (amino-acid biosynthesis) in Thermocladium modestius.
